Taurine and hypotaurine metabolism - Hymenobacter sediminicola
KEGG pathway hsk00430
Organism: Hymenobacter sediminicola (Prokaryotes > Bacteria > Bacteroidota > Hymenobacter)
Projected from a reference pathway through KEGG orthologs, so not all of it need apply to this organism.
Only part of this genome's gene assignments is listed here.
Class: Metabolism > Metabolism of other amino acids

## Reactions
2-Oxoglutarate + Taurine => L-Glutamate + Sulfoacetaldehyde. Taurine + 2-Oxoglutarate <=> Sulfoacetaldehyde + L-Glutamate (R01684, EC 2.6.1.55). Catalysed by taurine---2-oxoglutarate transaminase: H4317_13040.
Taurine => 5-L-Glutamyl-taurine. (5-L-Glutamyl)-peptide + Taurine <=> Peptide + 5-L-Glutamyl-taurine (R01687, EC 2.3.2.2). Catalysed by gamma-glutamyltranspeptidase / glutathione hydrolase: ggt (H4317_05985).
L-Alanine <=> Pyruvate. L-Alanine + NAD+ + H2O <=> Pyruvate + Ammonia + NADH + H+ (R00396, EC 1.4.1.1). Catalysed by alanine dehydrogenase: H4317_10360, ald (H4317_12315).
